RNA biosynthesis > transcriptional regulation > B3  transcription factor superfamily > transcription factor (RAV/NGATHA)
Physcomitrium patens, MapMan bin assignment (PLAZA 5.0)

Identifier: 15.5.5.3
Parent bin: RNA biosynthesis > transcriptional regulation > B3  transcription factor superfamily

Genes assigned to this bin (2):
- LOC112279179 (uncharacterized LOC112279179)
- LOC112286345 (uncharacterized LOC112286345)
